Organism: Brassica oleracea
Source: MapMan bin assignment (PLAZA 5.0)

Genes assigned to this bin (5):
BolC9t56881H, BolC3t18339H, BolC2t12463H, BolC3t14307H, BolC2t08196H

MapMan bin: RNA processing > RNA 3'-end processing > mRNA polyadenylation > poly(A) RNA polymerase activity > poly(A) RNA polymerase regulatory protein
Identifier: 16.3.1.1.2
Parent bin: RNA processing > RNA 3'-end processing > mRNA polyadenylation > poly(A) RNA polymerase activity
